Organism: Nothobranchius furzeri. Proteins placed by automatic annotation (unreviewed entries).

Sub-pathway: pyridoxal 5'-phosphate from pyridoxal
Step 1 of 1: pyridoxal kinase (EC 2.7.1.35). Genes: PDXK (A0A8C6M579)
  pyridoxal + ATP = pyridoxal 5'-phosphate + ADP + H(+) [RHEA:10224]
  pyridoxamine + ATP = pyridoxamine 5'-phosphate + ADP + H(+) [RHEA:25104]
  pyridoxine + ATP = pyridoxine 5'-phosphate + ADP + H(+) [RHEA:25108]
Step 1 of 1: pyridoxal kinase (EC 2.7.1.35). Genes: PDXK (A0A8C6M2T5)
  pyridoxal + ATP = pyridoxal 5'-phosphate + ADP + H(+) [RHEA:10224]
  pyridoxine + ATP = pyridoxine 5'-phosphate + ADP + H(+) [RHEA:25108]
  pyridoxamine + ATP = pyridoxamine 5'-phosphate + ADP + H(+) [RHEA:25104]

Not placed at a step:
Other members. Genes: PNPO (A0A1A8UJ31)

Pathway: pyridoxal 5'-phosphate salvage (cofactor metabolism) in Nothobranchius furzeri.
